Organism: Rhodopseudomonas palustris HaA2. Proteins placed by automatic annotation (unreviewed entries).

Sub-pathway: cob(II)yrinate a,c-diamide from precorrin-2 (aerobic route)
Step 9 of 10: hydrogenobyrinic acid a,c-diamide synthase (glutamine-hydrolyzing) (EC 6.3.5.9). Genes: cobB (RPB_3185, Q2IV79)
  hydrogenobyrinate + 2 L-glutamine + 2 ATP + 2 H2O = hydrogenobyrinate a,c-diamide + 2 L-glutamate + 2 ADP + 2 phosphate + 2 H(+) [RHEA:12544]

Sub-pathway: adenosylcobalamin from cob(II)yrinate a,c-diamide
Step 2 of 7: corrinoid adenosyltransferase (EC 2.5.1.17). Genes: RPB_0818 (Q2J1Y1), RPB_0737 (Q2J262)
  2 cob(II)alamin + reduced [electron-transfer flavoprotein] + 2 ATP = 2 adenosylcob(III)alamin + 2 triphosphate + oxidized [electron-transfer flavoprotein] + 3 H(+) [RHEA:28671]
  2 cob(II)yrinate a,c diamide + reduced [electron-transfer flavoprotein] + 2 ATP = 2 adenosylcob(III)yrinate a,c-diamide + 2 triphosphate + oxidized [electron-transfer flavoprotein] + 3 H(+) [RHEA:11528]
Step 5 of 7: adenosylcobinamide-phosphate guanylyltransferase (EC 2.7.7.62); adenosylcobinamide kinase (EC 2.7.1.156). Genes: RPB_0740 (Q2J259)
  adenosylcob(III)inamide phosphate + GTP + H(+) = adenosylcob(III)inamide-GDP + diphosphate [RHEA:22712]
  adenosylcob(III)inamide + GTP = adenosylcob(III)inamide phosphate + GDP + H(+) [RHEA:15765]
  adenosylcob(III)inamide + ATP = adenosylcob(III)inamide phosphate + ADP + H(+) [RHEA:15769]
Step 7 of 7: adenosylcobinamide-GDP ribazoletransferase (EC 2.7.8.26). Genes: cobS (RPB_1259, Q2J0P1)
  alpha-ribazole + adenosylcob(III)inamide-GDP = adenosylcob(III)alamin + GMP + H(+) [RHEA:16049]
  alpha-ribazole 5'-phosphate + adenosylcob(III)inamide-GDP = adenosylcob(III)alamin 5'-phosphate + GMP + H(+) [RHEA:23560]
Step 7 of 7: adenosylcobinamide-GDP ribazoletransferase (EC 2.7.8.26). Genes: cobS (RPB_3283, Q2IUY1)
  alpha-ribazole 5'-phosphate + adenosylcob(III)inamide-GDP = adenosylcob(III)alamin 5'-phosphate + GMP + H(+) [RHEA:23560]
  alpha-ribazole + adenosylcob(III)inamide-GDP = adenosylcob(III)alamin + GMP + H(+) [RHEA:16049]

Not placed at a step:
Member: threonine-phosphate decarboxylase (EC 4.1.1.81). Genes: RPB_1155 (Q2J0Z5)
  O-phospho-L-threonine + H(+) = (R)-1-aminopropan-2-yl phosphate + CO2 [RHEA:11492]
Other members. Genes: cobQ (RPB_3285, Q2IUX9), RPB_3184 (Q2IV80), RPB_3182 (Q2IV82), RPB_3181 (Q2IV83), RPB_3180 (Q2IV84), RPB_3179 (Q2IV85), RPB_3178 (Q2IV86), cobQ (RPB_0736, Q2J263), cobD (RPB_0735, Q2J264)

Pathway: adenosylcobalamin biosynthesis (cofactor biosynthesis) in Rhodopseudomonas palustris HaA2.
